Organism: Alkalihalophilus pseudofirmus OF4. Proteins placed by automatic annotation (unreviewed entries).

Sub-pathway: phenylpyruvate from prephenate
Step 1 of 1: prephenate dehydratase (EC 4.2.1.51). Genes: pheA (BpOF4_11635, D3FVU8)
  prephenate + H(+) = 3-phenylpyruvate + CO2 + H2O [RHEA:21648]

Pathway: L-phenylalanine biosynthesis (amino-acid biosynthesis) in Alkalihalophilus pseudofirmus OF4.
